LPS lipid A biosynthesis in Riemerella columbipharyngis

Class: Bacterial outer membrane biogenesis. Proteins placed by automatic annotation (unreviewed entries).

Member: UDP-3-O-(3-hydroxymyristoyl)glucosamine N-acyltransferase (EC 2.3.1.191). Genes: lpxD (SAMN05421544_12217, A0A1G7FFM9)
  a UDP-3-O-[(3R)-3-hydroxyacyl]-alpha-D-glucosamine + a (3R)-hydroxyacyl-[ACP] = a UDP-2-N,3-O-bis[(3R)-3-hydroxyacyl]-alpha-D-glucosamine + holo-[ACP] + H(+) [RHEA:53836]
